# C5-Branched dibasic acid metabolism - Mycolicibacter minnesotensis
KEGG pathway mmin00660
Organism: Mycolicibacter minnesotensis (Prokaryotes > Bacteria > Actinomycetota > Mycolicibacter)
The steps and any description are KEGG's general ones. This genome's genes are matched to them by orthology.
Class: Metabolism > Carbohydrate metabolism

## Isoleucine biosynthesis, pyruvate => 2-oxobutanoate (module M00535, partly present)
1. Pyruvate => (R)-2-Methylmalate. Reaction R07399. No gene is listed for this step.
2. (R)-2-Methylmalate <=> 2-Methylmaleate. (R)-2-Methylmalate <=> 2-Methylmaleate + H2O (R03896, EC 4.2.1.35). Catalysed by 3-isopropylmalate/(R)-2-methylmalate dehydratase large subunit: leuC (MMIN_03910); 3-isopropylmalate/(R)-2-methylmalate dehydratase small subunit: leuD (MMIN_03900).
3. 2-Methylmaleate <=> D-erythro-3-Methylmalate. 2-Methylmaleate + H2O <=> D-erythro-3-Methylmalate (R03898, EC 4.2.1.35). Catalysed by 3-isopropylmalate/(R)-2-methylmalate dehydratase large subunit: leuC; 3-isopropylmalate/(R)-2-methylmalate dehydratase small subunit: leuD.
4. D-erythro-3-Methylmalate <=> 2-Oxobutanoate. 2-Oxobutanoate + CO2 + NADH + H+ <=> D-erythro-3-Methylmalate + NAD+ (R00994, EC 1.1.1.85). Catalysed by 3-isopropylmalate dehydrogenase: leuB (MMIN_04140).

## Further reactions
Pyruvate => (S)-2-Acetolactate. (S)-2-Acetolactate + CO2 <=> 2 Pyruvate (R00226, EC 2.2.1.6). Catalysed by acetolactate synthase I/II/III large subunit: ilvB_1 (MMIN_04210), MMIN_22940, ilvB_2 (MMIN_32280); acetolactate synthase I/III small subunit: ilvH (MMIN_04200).
Itaconate <=> Itaconyl-CoA. ATP + Itaconate + CoA <=> ADP + Orthophosphate + Itaconyl-CoA (R02404, EC 6.2.1.5). Catalysed by succinyl-CoA synthetase alpha subunit: sucD (MMIN_25250); succinyl-CoA synthetase beta subunit: sucC (MMIN_25240).
